Menaquinone biosynthesis in Eubucco bourcierii

Class: Quinol/quinone metabolism. Proteins placed by automatic annotation (unreviewed entries).

Member: 4-hydroxybenzoate polyprenyltransferase (EC 2.5.1.39). Genes: Ubiad1 (EUBBOU_R01551, A0A7K8Y2Q1)
  menadiol + (2E,6E,10E)-geranylgeranyl diphosphate = menaquinol-4 + diphosphate [RHEA:74083]
  all-trans-decaprenyl diphosphate + 4-hydroxybenzoate = 4-hydroxy-3-(all-trans-decaprenyl)benzoate + diphosphate [RHEA:44564]
